Organism: Spirodela polyrhiza
Source: MapMan bin assignment (PLAZA 5.0)

Genes assigned to this bin (5):
Spipo16G0053700, Spipo1G0066800, Spipo22G0036300, Spipo23G0023400, Spipo5G0036300

MapMan bin: Cytoskeleton organisation > microfilament network > actin polymerisation > actin-depolymerizing factor (ADF)
Identifier: 20.2.2.8
Parent bin: Cytoskeleton organisation > microfilament network > actin polymerisation
